AGORA2 Risungbinella massiliensis GD1: Alanine and aspartate metabolism
Organism: Risungbinella massiliensis GD1
10 reactions and 19 genes.

reaction | equation | compartment | EC | gene rule | PMID
Alanine dehydrogenase (EC 1.4.1.1) | L-alanine + Water + Nicotinamide adenine dinucleotide <=> proton + Nicotinamide adenine dinucleotide - reduced + Ammonium + Pyruvate | cytosol | 1.4.1.1 | VJ09_RS11840 or VJ09_RS03910 | -
Alanine Racemase | L-alanine <=> D-alanine | cytosol | 5.1.1.1 | VJ09_RS09015 | -
D-alanine--D-alanine ligase (EC 6.3.2.4) | 2 D-alanine + ATP => ADP + D-Alanyl-D-alanine + proton + hydrogenphosphate | cytosol | 6.3.2.4 | VJ09_RS05555 | -
D-Amino acid dehydrogenase | D-alanine + Flavin adenine dinucleotide oxidized + Water => Flavin adenine dinucleotide reduced + Ammonium + Pyruvate | cytosol | 1.4.99.1 | VJ09_RS06335 | -
Argininosuccinate Lyase | N(omega)-(L-Arginino)succinate <=> L-arginine + Fumarate | cytosol | 4.3.2.1 | VJ09_RS09775 or VJ09_RS02925 | -
Argininosuccinate Synthase | L-aspartate + ATP + L-citrulline => AMP + N(omega)-(L-Arginino)succinate + proton + Diphosphate | cytosol | 6.3.4.5 | VJ09_RS09780 | -
Asparagine Synthase (Glutamine-Hydrolysing) | L-aspartate + ATP + L-glutamine + Water => AMP + L-asparagine + L-glutamate + proton + Diphosphate | cytosol | 6.3.5.4 | VJ09_RS08455 or VJ09_RS10795 | -
L-Asparagine Amidohydrolase / Cyanoamino Acid Metabolism / Nitrogen Metabolism Ec:3.5.1.1 Ec:3.5.1.38 | L-asparagine + Water => L-aspartate + Ammonium | cytosol | 3.5.1.38 | VJ09_RS15715 | -
L-aspartase | L-aspartate => Fumarate + Ammonium | cytosol | 4.3.1.1 | VJ09_RS15720 or VJ09_RS03515 | -
Aspartate Transaminase | 2-Oxoglutarate + L-aspartate <=> L-glutamate + Oxaloacetate | cytosol | 2.6.1.1 | VJ09_RS05980 or VJ09_RS05095 or VJ09_RS02070 or VJ09_RS01770 or VJ09_RS01790 or VJ09_RS12155 | -